Glutathione biosynthesis in Drosophila melanogaster

Class: Sulfur metabolism. Proteins placed by automatic annotation (unreviewed entries).

Sub-pathway: glutathione from L-cysteine and L-glutamate
Step 1 of 2: glutamate--cysteine ligase (EC 6.3.2.2). Genes: Gclc (CG2259, A4V448)
  L-cysteine + L-glutamate + ATP = gamma-L-glutamyl-L-cysteine + ADP + phosphate + H(+) [RHEA:13285]
Step 2 of 2: glutathione synthase (EC 6.3.2.3). Genes: A3FP35, A3FP36, Gss2 (CG32495, Q86B44)
  gamma-L-glutamyl-L-cysteine + glycine + ATP = glutathione + ADP + phosphate + H(+) [RHEA:13557]

Not placed at a step:
Other members. Genes: CG32495-RB (C8VV25), CG4919 (Q7JR31), Gclm (CG4919, Q9VCW6), A0ACM8PZ56
